One subsystem of EMBL GEMs Pseudomonas formosensis JCM 18415, a genome-scale metabolic model of Pseudomonas formosensis JCM 18415: 4 reactions and 1 gene.
The model file names no subsystems; reactions are grouped by the subsystem or pathway that their identifiers have in BiGG, VMH, KEGG or MetaCyc, so a group may be only a fragment of its pathway.

1. Benzoylsuccinyl-CoA thiolase
   CoA + 4 H+ + O-Succinylbenzoyl-CoA ⇌ Succinyl-CoA + Benzoyl-CoA  (cytosol)

2. Succinyl:benzoate CoA transferase
   4 H+ + Succinyl-CoA + Benzoate ⇌ Succinate + Benzoyl-CoA  (cytosol)

3. Benzyl alcohol dehydrogenase, EC 1.1.1.90
   NAD+ + Benzyl alcohol ⇌ H+ + NADH + Benzaldehyde  (cytosol)
   Genes: WP_090536564.1

4. Benzaldehyde dehydrogenase, EC 1.2.1.29
   H2O + NAD+ + Benzaldehyde → 2 H+ + NADH + Benzoate  (cytosol)

Subsystem: Aromatic Compound degradation